MapMan bin: Protein homeostasis > proteolysis > metallopeptidase activities > M10-class metalloprotease (Matrixin)
Species: Cucumis sativus
Database: MapMan bin assignment (MapMan store resource 536)
Identifier: 19.4.5.3
Parent bin: Protein homeostasis > proteolysis > metallopeptidase activities

Genes assigned to this bin (20):
csav3_3g007430, csav3_5g026980, csav3_1g044400, csav3_5g004260, csav3_5g037630, csav3_5g037570, csav3_5g037540, csav3_5g037640, csav3_5g037580, csav3_5g037560, csav3_5g037510, csav3_5g037530, csav3_5g025440, csav3_5g037500, csav3_5g037550, csav3_5g037590, csav3_5g037600, csav3_5g037520, csav3_1g044380, csav3_5g037610
